Organism: Mus musculus
Source: Rat Genome Database disease ontology annotations
Evidence codes: ISO sequence orthology

Genes annotated directly (1):
- Lrig2 (leucine-rich repeats and immunoglobulin-like domains 2): ISO from OMIM; ISO from ClinVar PMID:25741868

Disease: Urofacial Syndrome 2
Identifier: DOID:9000436
Synonyms: LRIG2-RELATED CONDITION; UFS2
Parent terms: is a urofacial syndrome
